Organism: Helcobacillus massiliensis UMB10441, genome GCF_033106145.1 (Actinomycetota); 8 of 10 orthologous groups of one pathway present.

- PyrB, Asparta (COG0540; Hte carbamoyltransferase, catalytic subunit): R3I40_RS04485 (WP_259923054.1, 317 aa)
- AllB, Dihydroorotase (COG0044; EC 3.5.2.3): R3I40_RS04490 (WP_285261570.1, 433 aa)
  (S)-dihydroorotate + H2O = N-carbamoyl-L-aspartate + H(+)
- PyrD, Dihydroorotate dehydrogenase (COG0167; EC 1.3.5.2): R3I40_RS05210 (WP_183374549.1, 364 aa)
  (S)-dihydroorotate + a quinone = orotate + a quinol
- PyrE, Orotate phosphoribosyltransferase (COG0461; EC 2.4.2.10): R3I40_RS00370 (WP_183376195.1, 201 aa)
  orotidine 5'-phosphate + diphosphate = orotate + 5-phospho-alpha-D-ribose 1-diphosphate
- PyrF, Orotidine-5'-phosphate decarboxylase (COG0284; EC 4.1.1.23): R3I40_RS04510 (WP_183374287.1, 279 aa)
  orotidine 5'-phosphate + H(+) = UMP + CO2
- Adk, Adenylate kinase (COG0563; EC 2.7.4.3): R3I40_RS07465 (WP_183375592.1, 196 aa)
  AMP + ATP = 2 ADP
- PyrH, Uridylate kinase (COG0528; EC 2.7.4.22): R3I40_RS01505 (WP_183373456.1, 254 aa)
  UMP + ATP = UDP + ADP
- Ndk, Nucleoside diphosphate kinase (COG0105; EC 2.7.4.6): R3I40_RS01390 (WP_183376670.1, 140 aa)
  (1) a ribonucleoside 5'-diphosphate + ATP = a ribonucleoside 5'-triphosphate + ADP. (2) a 2'-deoxyribonucleoside 5'-diphosphate + ATP = a 2'-deoxyribonucleoside 5'-triphosphate + ADP
Not found in this genome: PyrC (COG0418), PyrG (COG0504)

Pathway or system: Pyrimidine biosynthesis.
